Thiamine metabolism in unclassified Bacteroides (metagenomic species pangenome msp_0293)
Subsystem of Gut microbiome atlas model msp_0293, a genome-scale metabolic model of unclassified Bacteroides (metagenomic species pangenome msp_0293). It holds 10 reactions.
The model file names no subsystems; reactions are grouped by the subsystem or pathway that their identifiers have in BiGG, VMH, KEGG or MetaCyc, so a group may be only a fragment of its pathway.

- ATP + Toxopyrimidine -> ADP + 4-Amino-5-phosphomethyl-2-methylpyrimidine in the cytosol. ATP:4-amino-5-hydroxymethyl-2-methylpyrimidine 5-phosphotransferase (EC 2.7.1.49), no gene assigned.
- ATP + 4-Amino-5-phosphomethyl-2-methylpyrimidine <-> ADP + 4-Amino-2-methyl-5-diphosphomethylpyrimidine in the cytosol. ATP:4-amino-2-methyl-5-phosphomethylpyrimidine phosphotransferase (EC 2.7.4.7), no gene assigned.
- H+ + 4-Methyl-5--2-phosphoethyl-thiazole + 4-Amino-2-methyl-5-diphosphomethylpyrimidine <-> PPi + Thiamine phosphate in the cytosol. 2-Methyl-4-amino-5-hydroxymethylpyrimidine-diphosphate:4-methyl-5- (EC 2.5.1.3), no gene assigned.
- ATP + Thiamine phosphate <-> ADP + TPP in the cytosol. ATP:thiamin-phosphate phosphotransferase (EC 2.7.4.16), no gene assigned.
- H2O + TPP -> Phosphate + H+ + Thiamine phosphate in the cytosol. Thiamin diphosphate phosphohydrolase (EC 3.6.1.15), no gene assigned.
- H2O + Thiamine phosphate -> Phosphate + H+ + Thiamin in the cytosol. thiamin phosphatase, extracellular (EC 3.1.3.-, 3.1.3.2), no gene assigned.
- ATP + Thiamin -> AMP + TPP in the cytosol. ATP:thiamin pyrophosphotransferase (EC 2.7.6.2), no gene assigned.
- ATP + TPP <-> ADP + Thiamin triphosphate in the cytosol. ATP:thiamin pyrophosphotransferase (EC 2.7.4.15, 2.7.6.2), no gene assigned.
- Pyruvate + H+ + Glyceraldehyde3-phosphate -> CO2 + 1-deoxy-D-xylulose5-phosphate in the cytosol. 1-Deoxy-D-xylulose-5-phosphate pyruvate-lyase (carboxylating) (EC 2.2.1.7), no gene assigned.
- L-Cysteine + C15811 <-> L-Alanine + C15812 in the cytosol. L-cysteine:[ThiI] sulfurtransferase (EC 2.8.1.7), no gene assigned.